# Ribosome - Neoundibacterium piscinae
KEGG pathway upi03010
Organism: Neoundibacterium piscinae (Prokaryotes > Bacteria > Betaproteobacteria > Neoundibacterium)
Projected from a reference pathway through KEGG orthologs, so not all of it need apply to this organism.
Class: Genetic Information Processing > Translation

[Genes]
* EJG51_000705: 16S ribosomal RNA [K01977]
* EJG51_008125: 16S ribosomal RNA [K01977]
* EJG51_011560: 16S ribosomal RNA [K01977]
* EJG51_012290: 16S ribosomal RNA [K01977]
* EJG51_014980: 16S ribosomal RNA [K01977]
* EJG51_000720: 23S ribosomal RNA [K01980]
* EJG51_008110: 23S ribosomal RNA [K01980]
* EJG51_011545: 23S ribosomal RNA [K01980]
* EJG51_012305: 23S ribosomal RNA [K01980]
* EJG51_014995: 23S ribosomal RNA [K01980]
* rrf (EJG51_000725): 5S ribosomal RNA [K01985]
* rrf (EJG51_008105): 5S ribosomal RNA [K01985]
* rrf (EJG51_011540): 5S ribosomal RNA [K01985]
* rrf (EJG51_012310): 5S ribosomal RNA [K01985]
* rrf (EJG51_012315): 5S ribosomal RNA [K01985]
* rrf (EJG51_015000): 5S ribosomal RNA [K01985]
* rpsA (EJG51_016405): 30S ribosomal protein S1 [K02945]
* rpsB (EJG51_000745): 30S ribosomal protein S2 [K02967]
* rpsC (EJG51_009425): 30S ribosomal protein S3 [K02982]
* rpsD (EJG51_009330): 30S ribosomal protein S4 [K02986]
* rpsE (EJG51_009370): 30S ribosomal protein S5 [K02988]
* rpsF (EJG51_005380): 30S ribosomal protein S6 [K02990]
* rpsG (EJG51_009475): 30S ribosomal protein S7 [K02992]
* rpsH (EJG51_009385): 30S ribosomal protein S8 [K02994]
* rpsJ (EJG51_009460): 30S ribosomal protein S10 [K02946]
* rpsK (EJG51_009335): 30S ribosomal protein S11 [K02948]
* rpsL (EJG51_009480): 30S ribosomal protein S12 [K02950]
* rpsM (EJG51_009340): 30S ribosomal protein S13 [K02952]
* rpsN (EJG51_009390): 30S ribosomal protein S14 [K02954]
* rpsO (EJG51_005775): 30S ribosomal protein S15 [K02956]
* rpsP (EJG51_017650): 30S ribosomal protein S16 [K02959]
* rpsQ (EJG51_009410): 30S ribosomal protein S17 [K02961]
* EJG51_005370: 30S ribosomal protein S18 [K02963]
* rpsS (EJG51_009435): 30S ribosomal protein S19 [K02965]
* rpsT (EJG51_001095): 30S ribosomal protein S20 [K02968]
* EJG51_007730: 30S ribosomal protein S21 [K02970]
* rplA (EJG51_014095): 50S ribosomal protein L1 [K02863]
* rplB (EJG51_009440): 50S ribosomal protein L2 [K02886]
* rplC (EJG51_009455): 50S ribosomal protein L3 [K02906]
* rplD (EJG51_009450): 50S ribosomal protein L4 [K02926]
* rplE (EJG51_009395): 50S ribosomal protein L5 [K02931]
* rplF (EJG51_009380): 50S ribosomal protein L6 [K02933]
* EJG51_005365: 50S ribosomal protein L9 [K02939]
* rplJ (EJG51_014100): 50S ribosomal protein L10 [K02864]
* rplK (EJG51_014090): 50S ribosomal protein L11 [K02867]
* rplL (EJG51_014105): 50S ribosomal protein L7/L12 [K02935]
* rplM (EJG51_009245): 50S ribosomal protein L13 [K02871]
* rplN (EJG51_009405): 50S ribosomal protein L14 [K02874]
* rplO (EJG51_009360): 50S ribosomal protein L15 [K02876]
* rplP (EJG51_009420): 50S ribosomal protein L16 [K02878]
* rplQ (EJG51_009320): 50S ribosomal protein L17 [K02879]
* rplR (EJG51_009375): 50S ribosomal protein L18 [K02881]
* rplS (EJG51_017665): 50S ribosomal protein L19 [K02884]
* rplT (EJG51_000065): 50S ribosomal protein L20 [K02887]
* rplU (EJG51_016100): 50S ribosomal protein L21 [K02888]
* rplV (EJG51_009430): 50S ribosomal protein L22 [K02890]
* rplW (EJG51_009445): 50S ribosomal protein L23 [K02892]
* rplX (EJG51_009400): 50S ribosomal protein L24 [K02895]
* EJG51_008515: 50S ribosomal protein L25/general stress protein Ctc [K02897]
* rpmA (EJG51_016105): 50S ribosomal protein L27 [K02899]
* rpmB (EJG51_018735): 50S ribosomal protein L28 [K02902]
* rpmC (EJG51_009415): 50S ribosomal protein L29 [K02904]
* rpmD (EJG51_009365): 50S ribosomal protein L30 [K02907]
* EJG51_018395: type B 50S ribosomal protein L31 [K02909]
* rpmF (EJG51_001250): 50S ribosomal protein L32 [K02911]
* rpmG (EJG51_018730): 50S ribosomal protein L33 [K02913]
* rpmH (EJG51_013240): 50S ribosomal protein L34 [K02914]
* rpmI (EJG51_000060): 50S ribosomal protein L35 [K02916]
* rpmJ (EJG51_009345): 50S ribosomal protein L36 [K02919]
